Organism: Gracilinema caldarium DSM 7334. Proteins placed by automatic annotation (unreviewed entries).

Sub-pathway: L-homoserine from L-aspartate
Step 1 of 3: aspartate kinase (EC 2.7.2.4). Genes: Spica_1546 (F8EZ98), Spica_0947 (F8F2I2)
  L-aspartate + ATP = 4-phospho-L-aspartate + ADP [RHEA:23776]
Step 1 of 3: aspartate kinase (EC 2.7.2.4); homoserine dehydrogenase (EC 1.1.1.3). Genes: Spica_1320 (F8F2S2)
  L-aspartate + ATP = 4-phospho-L-aspartate + ADP [RHEA:23776]
  L-homoserine + NAD(+) = L-aspartate 4-semialdehyde + NADH + H(+) [RHEA:15757]
  L-homoserine + NADP(+) = L-aspartate 4-semialdehyde + NADPH + H(+) [RHEA:15761]

Sub-pathway: L-methionine from L-homocysteine (MetH route)
Step 1 of 1: methionine synthase (EC 2.1.1.13). Genes: Spica_2832 (F8F2E4)
  (6S)-5-methyl-5,6,7,8-tetrahydrofolate + L-homocysteine = (6S)-5,6,7,8-tetrahydrofolate + L-methionine [RHEA:11172]

Sub-pathway: O-acetyl-L-homoserine from L-homoserine
Step 1 of 1: homoserine O-acetyltransferase (EC 2.3.1.31). Genes: metAA (Spica_1476, F8EXN9)
  L-homoserine + acetyl-CoA = O-acetyl-L-homoserine + CoA [RHEA:13701]

Not placed at a step:
Other members. Genes: Spica_1013 (F8EXD5), Spica_0950 (F8F2I5)

Pathway: L-methionine biosynthesis via de novo pathway (amino-acid biosynthesis) in Gracilinema caldarium DSM 7334.
